Carbohydrate-active enzymes of one genome, by CAZy family (locus or protein name [GenBank protein]).
Glycoside Hydrolases (GH) in 50 proteins; GlycosylTransferases (GT) in 39 proteins; Carbohydrate Esterases (CE) in 2 proteins; Carbohydrate-Binding Modules (CBM) in 5 proteins

GH2 (2): WKH84_10265 (fragment) [WYM76947.1]; WKH84_10270 (fragment) [WYM76948.1]
GH3 (3): WKH84_19105 [WYM75089.1]; WKH84_09750 [WYM76883.1]; WKH84_17670 [WYM74914.1]
GH4 (2): WKH84_14550 (fragment) [WYM77307.1]; WKH84_14545 (fragment) [WYM74471.1]
GH13 (7): WKH84_18725 (fragment) [WYM75044.1]; WKH84_18140 (fragment) [WYM74974.1]; WKH84_04925 (fragment) [WYM76197.1]; WKH84_21845 (fragment) [WYM75422.1]; WKH84_18730 (fragment) [WYM75045.1]; WKH84_18160 (fragment) [WYM77357.1]; WKH84_15230 (fragment) [WYM74560.1]
GH15 (2): WKH84_16520 (fragment) [WYM74757.1]; WKH84_20380 (fragment) [WYM75234.1]
GH20 (2): WKH84_10120 (fragment) [WYM76927.1]; WKH84_10125 (fragment) [WYM76928.1]
GH23 (2): WKH84_07085 [WYM76501.1]; WKH84_08035 [WYM76627.1]
GH25 (2): WKH84_01500 [WYM75749.1]; WKH84_12655 (fragment) [WYM74209.1]
GH29 (2): WKH84_22325 (fragment) [WYM75482.1]; WKH84_14530 [WYM74469.1]
GH32 (3): WKH84_08735 (fragment) [WYM76724.1]; WKH84_08730 (fragment) [WYM76723.1]; WKH84_12440 (fragment) [WYM77285.1]
GH33 (2): WKH84_19165 [WYM75100.1]; WKH84_19160 [WYM75099.1]
GH43 (1): WKH84_11900 [WYM74114.1]
GH77 (3): WKH84_05005 (fragment) [WYM76213.1]; WKH84_22580 (fragment) [WYM77416.1]; WKH84_05010 (fragment) [WYM76214.1]
GH78 (4): WKH84_13380 (fragment) [WYM74309.1]; WKH84_18395 (fragment) [WYM75006.1]; WKH84_13385 (fragment) [WYM74310.1]; WKH84_18390 (fragment) [WYM75005.1]
GH81 (2): WKH84_18275 (fragment) [WYM74989.1]; WKH84_18265 (fragment) [WYM74988.1]
GH84 (1): WKH84_13005 (fragment) [WYM74252.1]
GH92 (1): WKH84_07030 (fragment) [WYM76492.1]
GH171 (2): WKH84_17665 (fragment) [WYM77348.1]; WKH84_17660 (fragment) [WYM77347.1]
GH172 (1): WKH84_08660 (fragment) [WYM76713.1]
GH184 (1): WKH84_20950 (fragment) [WYM75307.1]
GHnc (3): WKH84_15715 [WYM74642.1]; WKH84_09390 [WYM76834.1]; WKH84_05690 [WYM76322.1]
GT2 (9): WKH84_18180 [WYM74977.1]; WKH84_06095 (fragment) [WYM76379.1]; WKH84_06100 (fragment) [WYM77191.1]; WKH84_15535 [WYM74613.1]; WKH84_10330 (fragment) [WYM76958.1]; WKH84_10325 (fragment) [WYM76957.1]; WKH84_06110 (fragment) [WYM77471.1]; WKH84_06245 (fragment) [WYM76396.1]; WKH84_18280 [WYM74990.1]
GT4 (17): WKH84_21550 (fragment) [WYM77404.1]; WKH84_06215 [WYM76391.1]; WKH84_21810 [WYM75416.1]; WKH84_15545 (fragment) [WYM74615.1]; WKH84_04950 [WYM76202.1]; WKH84_15515 [WYM74609.1]; WKH84_21560 (fragment) [WYM75381.1]; WKH84_11215 (fragment) [WYM77072.1]; WKH84_00095 (fragment) [WYM75601.1]; WKH84_10555 (fragment) [WYM76987.1]; WKH84_11220 (fragment) [WYM77073.1]; WKH84_04920 [WYM76196.1]; WKH84_15525 (fragment) [WYM74611.1]; WKH84_15570 (fragment) [WYM74619.1]; WKH84_15800 [WYM74658.1]; WKH84_15500 (fragment) [WYM74606.1]; WKH84_21800 (fragment) [WYM75414.1]
GT20 (1): WKH84_03975 [WYM76049.1]
GT39 (3): WKH84_22595 (fragment) [WYM75519.1]; WKH84_22600 (fragment) [WYM75520.1]; WKH84_22605 (fragment) [WYM75521.1]
GT51 (2): WKH84_13680 [WYM74353.1]; WKH84_10075 (fragment) [WYM77239.1]
GT97 (3): WKH84_06225 (fragment) [WYM76393.1]; WKH84_06210 [WYM76390.1]; WKH84_06230 (fragment) [WYM76394.1]
GT119 (1): WKH84_10630 (fragment) [WYM77252.1]
GTnc (3): WKH84_06235 (fragment) [WYM77194.1]; WKH84_06180 (fragment) [WYM76384.1]; WKH84_06050 (fragment) [WYM76372.1]
CE9 (1): WKH84_03815 (fragment) [WYM76035.1]
CE14 (1): WKH84_07540 (McA) [WYM76560.1]
CBM5 (1): WKH84_11075 [WYM77053.1]
CBM48+GH13 (2): WKH84_03770 (GlgX) [WYM77165.1]; WKH84_18145 (fragment) [WYM77438.1]
CBM50 (1): WKH84_20630 [WYM75265.1]
CBMnc (1): WKH84_17155 [WYM74841.1]

This is Brachybacterium sp. GPGPB12.